Lipid IV(A) biosynthesis in Geopseudomonas sagittaria

Class: Glycolipid biosynthesis. Proteins placed by automatic annotation (unreviewed entries).

Sub-pathway: lipid IV(A) from (3R)-3-hydroxytetradecanoyl-[acyl-carrier-protein] and UDP-N-acetyl-alpha-D-glucosamine
Step 1 of 6: acyl-[acyl-carrier-protein]--UDP-N-acetylglucosamine O-acyltransferase (EC 2.3.1.129). Genes: lpxA (SAMN05216229_1078, A0A1I5TXE0)
  a (3R)-hydroxyacyl-[ACP] + UDP-N-acetyl-alpha-D-glucosamine = a UDP-3-O-[(3R)-3-hydroxyacyl]-N-acetyl-alpha-D-glucosamine + holo-[ACP] [RHEA:67812]
Step 2 of 6: UDP-3-O-acyl-N-acetylglucosamine deacetylase (EC 3.5.1.108). Genes: lpxC (SAMN05216229_101109, A0A1I5NQH7)
  a UDP-3-O-[(3R)-3-hydroxyacyl]-N-acetyl-alpha-D-glucosamine + H2O = a UDP-3-O-[(3R)-3-hydroxyacyl]-alpha-D-glucosamine + acetate [RHEA:67816]
Step 4 of 6: UDP-2,3-diacylglucosamine diphosphatase (EC 3.6.1.54). Genes: lpxH (SAMN05216229_103207, A0A1I5R7J2)
  UDP-2-N,3-O-bis[(3R)-3-hydroxytetradecanoyl]-alpha-D-glucosamine + H2O = 2-N,3-O-bis[(3R)-3-hydroxytetradecanoyl]-alpha-D-glucosaminyl 1-phosphate + UMP + 2 H(+) [RHEA:25213]
Step 6 of 6: tetraacyldisaccharide 4'-kinase (EC 2.7.1.130). Genes: lpxK (SAMN05216229_107158, A0A1I5U5K4)
  a lipid A disaccharide + ATP = a lipid IVA + ADP + H(+) [RHEA:67840]
